A KEGG organism pathway
Organism: Streptomyces solicathayae (Prokaryotes > Bacteria > Actinomycetota > Streptomyces)
Genes are placed on KEGG's reference pathway by orthology. The organism may not use every step.
Only part of this genome's gene assignments is listed here.

Reactions
* Acetyl-CoA <=> Acetoacetyl-CoA. 2 Acetyl-CoA <=> CoA + Acetoacetyl-CoA (R00238, EC 2.3.1.9). Catalysed by acetyl-CoA C-acetyltransferase: R2D22_34510.
* 4-Aminobutanoate <=> Succinate semialdehyde. 4-Aminobutanoate + 2-Oxoglutarate <=> Succinate semialdehyde + L-Glutamate (R01648, EC 2.6.1.19). Catalysed by 4-aminobutyrate aminotransferase / (S)-3-amino-2-methylpropionate transaminase / 5-aminovalerate transaminase: gabT (R2D22_10410).
* Succinate <=> Fumarate. Quinone + Succinate <=> Hydroquinone + Fumarate (R02164, EC 1.3.5.1). Catalysed by succinate dehydrogenase flavoprotein subunit: R2D22_04665.
* Pyruvate => (S)-2-Acetolactate. (S)-2-Acetolactate + CO2 <=> 2 Pyruvate (R00226, EC 2.2.1.6). Catalysed by acetolactate synthase I/III small subunit: ilvN (R2D22_11140).
* Crotonoyl-CoA => Butanoyl-CoA. Butanoyl-CoA + NADP+ <=> Crotonoyl-CoA + NADPH + H+ (R09738, EC 1.3.1.86). Catalysed by crotonyl-CoA reductase: ccrA (R2D22_06990).

Name of this pathway: Butanoate metabolism - Streptomyces solicathayae
KEGG pathway ssli00650
Class: Metabolism > Carbohydrate metabolism
